L-lysine biosynthesis via AAA pathway in Penicillium flavigenum

Class: Amino-acid biosynthesis. Proteins placed by automatic annotation (unreviewed entries).

Sub-pathway: L-alpha-aminoadipate from 2-oxoglutarate
Step 1 of 5: homocitrate synthase (EC 2.3.3.14). Genes: PENFLA_c013G01693 (A0A1V6T779)
  acetyl-CoA + 2-oxoglutarate + H2O = (2R)-homocitrate + CoA + H(+) [RHEA:12929]
Step 3 of 5: homoaconitate hydratase (EC 4.2.1.36). Genes: PENFLA_c002G05653 (A0A1V6TXG6)
  (2R,3S)-homoisocitrate = cis-homoaconitate + H2O [RHEA:15485]

Sub-pathway: L-lysine from L-alpha-aminoadipate (fungal route)
Step 1 of 3: L-aminoadipate-semialdehyde dehydrogenase (EC 1.2.1.31); L-2-aminoadipate reductase (EC 1.2.1.95). Genes: PENFLA_c016G00298 (A0A1V6T394)
  (S)-2-amino-6-oxohexanoate + NADP(+) + H2O = L-2-aminoadipate + NADPH + 2 H(+) [RHEA:12304]
  (S)-2-amino-6-oxohexanoate + NAD(+) + H2O = L-2-aminoadipate + NADH + 2 H(+) [RHEA:12308]
  (S)-2-amino-6-oxohexanoate + AMP + diphosphate + NADP(+) = L-2-aminoadipate + NADPH + ATP + H(+) [RHEA:46936]
Step 3 of 3: saccharopine dehydrogenase (NAD(+), L-lysine-forming) (EC 1.5.1.7). Genes: PENFLA_c031G02643 (A0A1V6SP27)
  L-saccharopine + NAD(+) + H2O = L-lysine + 2-oxoglutarate + NADH + H(+) [RHEA:12440]
